Purine biosynthesis in Desulfohalobium retbaense DSM 5692

Genome GCF_000024325.1 (Thermodesulfobacteriota); 15 of 20 orthologous groups present.

- PurF, Glutamine phosphoribosylpyrophosphate amidotransferase (COG0034; EC 2.4.2.14): DRET_RS01595 (WP_041281817.1, 460 aa)
- PurD, Phosphoribosylamine-glycine ligase (COG0151; EC 6.3.4.13): DRET_RS01100 (WP_015750682.1, 427 aa)
- PurN, Folate-dependent phosphoribosylglycinamide formyltransferase (COG0299; EC 2.1.2.2): DRET_RS01260 (WP_015750714.1, 229 aa)
- PurU, Formyltetrahydrofolate hydrolase (COG0788; EC 3.5.1.10): DRET_RS02605 (WP_015750978.1, 289 aa)
- PurL1, Phosphoribosylformylglycinamidine (FGAM) synthase, synthetase domain (COG0046; EC 6.3.5.3): DRET_RS12065 (WP_015752827.1, 995 aa)
- PurL2, Phosphoribosylformylglycinamidine (FGAM) synthase, glutamine amidotransferase domain (COG0047; EC 6.3.5.3): DRET_RS07995 (WP_015752035.1, 268 aa)
- PurM, Phosphoribosylaminoimidazole (AIR) synthetase (COG0150; EC 6.3.3.1): DRET_RS03670 (WP_015751182.1, 354 aa)
- PurE, Phosphoribosylcarboxyaminoimidazole (NCAIR) mutase (COG0041; EC 5.4.99.18): DRET_RS01095 (WP_015750681.1, 167 aa)
- PurC, Phosphoribosylaminoimidazole-succinocarboxamide (SAICAR) synthase (COG0152; EC 6.3.2.6): DRET_RS05570 (WP_015751550.1, 303 aa)
- PurB, Adenylosuccinate lyase (COG0015; EC 4.3.2.2): DRET_RS12355 (WP_015752880.1, 438 aa)
- PurH, Phosphoribosylaminoimidazolecarboxamide formyltransferase (AICAR transformylase) (COG0138; EC 2.1.2.3): DRET_RS11435 (WP_015752707.1, 200 aa), DRET_RS11455 (WP_015752711.1, 425 aa)
- PurA, Adenylosuccinate synthase (COG0104; EC 6.3.4.4): DRET_RS11470 (WP_015752714.1, 426 aa)
- GuaB, IMP dehydrogenase/GMP reductase (COG0516; EC 1.1.1.205): DRET_RS04955 (WP_015751430.1, 485 aa)
- GuaA1, GMP synthase, glutamine amidotransferase domain (COG0518; EC 6.3.5.2): DRET_RS04960 (WP_015751431.1, 515 aa)
- GuaA2, GMP synthase, PP-ATPase domain/subunit (COG0519; EC 6.3.5.2): DRET_RS04960 (WP_015751431.1, 515 aa)
Not found in this genome: PurT (COG0027), PurS (COG1828), PurK (COG0026), PurP (COG1759), PurO (COG3363)
